A KEGG organism pathway
Organism: Sinorhizobium americanum (Prokaryotes > Bacteria > Alphaproteobacteria > Sinorhizobium)
Projected from a reference pathway through KEGG orthologs, so not all of it need apply to this organism.

## Reaction sequence 1 (genes listed for only part of it)
1) D-Fructose 6-phosphate <=> D-Mannose 6-phosphate. D-Mannose 6-phosphate <=> D-Fructose 6-phosphate (R00772, EC 5.3.1.8). Catalysed by mannose-6-phosphate isomerase: pmi (SAMCFNEI73_Ch3402).
2) D-Mannose 6-phosphate <=> D-Mannose 1-phosphate (R01818, EC 5.4.2.8). Catalysed by phosphomannomutase / phosphoglucomutase: algC (SAMCFNEI73_pC0982).
3) D-Mannose 1-phosphate => GDP-mannose. Reaction R00885. No gene is listed for this step.

## Further reactions
D-Fructose => D-Fructose 6-phosphate. ATP + D-Fructose <=> ADP + D-Fructose 6-phosphate (R00760, EC 2.7.1.4). Catalysed by fructokinase: frk (SAMCFNEI73_Ch0486), mak (SAMCFNEI73_Ch3404).
D-Fructose 1,6-bisphosphate => D-Fructose 6-phosphate. D-Fructose 1,6-bisphosphate + H2O <=> D-Fructose 6-phosphate + Orthophosphate (R00762, EC 3.1.3.11). Catalysed by fructose-1,6-bisphosphatase I: cbbF (SAMCFNEI73_pC0395).
D-Fructose 6-phosphate <=> D-Fructose 1,6-bisphosphate. Diphosphate + D-Fructose 6-phosphate <=> Orthophosphate + D-Fructose 1,6-bisphosphate (R00764, EC 2.7.1.90). Catalysed by diphosphate-dependent phosphofructokinase: pfp (SAMCFNEI73_Ch2477).
D-Fructose 1,6-bisphosphate <=> D-Glyceraldehyde 3-phosphate. D-Fructose 1,6-bisphosphate <=> Glycerone phosphate + D-Glyceraldehyde 3-phosphate (R01068, EC 4.1.2.13). Catalysed by fructose-bisphosphate aldolase, class I: fbaB (SAMCFNEI73_Ch3183); fructose-bisphosphate aldolase, class II: cbbA (SAMCFNEI73_pC0392), cbbA (SAMCFNEI73_pC0956).
D-Glyceraldehyde 3-phosphate <=> Glycerone phosphate (R01015, EC 5.3.1.1). Catalysed by triosephosphate isomerase (TIM): tpiA (SAMCFNEI73_Ch1567).
D-Fructose 1-phosphate <=> Glycerone phosphate + D-Glyceraldehyde (R02568, EC 4.1.2.13). Catalysed by fructose-bisphosphate aldolase, class I: fbaB; fructose-bisphosphate aldolase, class II: cbbA.
D-Mannose => D-Mannose 6-phosphate. Protein N(pi)-phospho-L-histidine + D-Mannose <=> Protein histidine + D-Mannose 6-phosphate (R02630, EC 2.7.1.191). Catalysed by mannose PTS system EIIA component: SAMCFNEI73_Ch0042.
L-Rhamnose <=> L-Rhamnulose (R02437, EC 5.3.1.14). Catalysed by L-rhamnose isomerase / sugar isomerase: SAMCFNEI73_Ch0630.
2,4-Diketo-3-deoxy-L-fuconate => (S)-Lactate. 2,4-Diketo-3-deoxy-L-fuconate + H2O <=> (S)-Lactate + Pyruvate (R10691, EC 3.7.1.26). Catalysed by 2,4-didehydro-3-deoxy-L-rhamnonate hydrolase: SAMCFNEI73_pC0689.
L-Sorbose => D-Sorbitol. D-Sorbitol + FAD <=> FADH2 + L-Sorbose (R02925, EC 1.1.99.21). Catalysed by D-sorbitol/glycerol dehydrogenase (acceptor) large subunit: smoS (SAMCFNEI73_Ch2809).
D-Sorbitol <=> D-Fructose. D-Sorbitol + NAD+ <=> D-Fructose + NADH + H+ (R00875, EC 1.1.1.-). Catalysed by galactitol 2-dehydrogenase / sorbitol dehydrogenase: smoS, SAMCFNEI73_pA0080.
alpha-D-Glucose <=> D-Fructose (R00878, EC 5.3.1.5). Catalysed by xylose isomerase: xylA (SAMCFNEI73_Ch3323).
L-Fuculose 1-phosphate => (S)-Lactaldehyde + Glycerone phosphate. L-Fuculose 1-phosphate <=> Glycerone phosphate + (S)-Lactaldehyde (R02262, EC 4.1.2.17). Catalysed by L-fuculose-phosphate aldolase: fucA (SAMCFNEI73_pC0751).
L-Fucose => L-Fucono-1,5-lactone. L-Fucose + NAD+ <=> L-Fucono-1,5-lactone + NADH + H+ (R08926, EC 1.1.1.122). Catalysed by D-threo-aldose 1-dehydrogenase: SAMCFNEI73_Ch0019.
L-Fucono-1,5-lactone => L-Fuconate. L-Fucono-1,5-lactone + H2O <=> L-Fuconate (R10689, EC 3.1.1.120). Catalysed by L-fucono-1,5-lactonase: SAMCFNEI73_Ch0024.
L-Fuconate => 2-Dehydro-3-deoxy-L-fuconate. L-Fuconate <=> 2-Dehydro-3-deoxy-L-fuconate + H2O (R03688, EC 4.2.1.68). Catalysed by L-fuconate dehydratase: SAMCFNEI73_pC0473.
2-Dehydro-3-deoxy-L-fuconate => 2,4-Diketo-3-deoxy-L-fuconate. 2-Dehydro-3-deoxy-L-fuconate + NAD+ <=> 2,4-Diketo-3-deoxy-L-fuconate + NADH + H+ (R10690, EC 1.1.1.434). Catalysed by 2-dehydro-3-deoxy-L-fuconate 4-dehydrogenase: fabG (SAMCFNEI73_Ch3360).
alpha-L-Fucopyranose <=> beta-L-Fucopyranose (R10764, EC 5.1.3.29). Catalysed by L-fucose mutarotase: SAMCFNEI73_Ch0477, SAMCFNEI73_pC0900.
Mannitol <=> D-Fructose. Mannitol + NAD+ <=> D-Fructose + NADH + H+ (R00868, EC 1.1.1.67). Catalysed by mannitol 2-dehydrogenase: mtlK (SAMCFNEI73_Ch2808).
D-Mannitol 1-phosphate <=> Mannitol. D-Mannitol 1-phosphate + H2O <=> Mannitol + Orthophosphate (R02167, EC 3.1.3.22). Catalysed by mannitol-1-/sugar-/sorbitol-6-phosphatase: SAMCFNEI73_pC1001.

Name of this pathway: Fructose and mannose metabolism - Sinorhizobium americanum
KEGG pathway same00051
Class: Metabolism > Carbohydrate metabolism
